A KEGG organism pathway
Organism: Oceanobacillus sp. 143 (Prokaryotes > Bacteria > Bacillati > Bacillota)
Genes are placed on KEGG's reference pathway by orthology. The organism may not use every step.

Genes
CV093_07105: hypothetical protein [K02342; EC 2.7.7.7]
CV093_09540: ribonuclease HII [K03470; EC 3.1.26.4]
ligA (CV093_04305): NAD-dependent DNA ligase LigA [K01972; EC 6.5.1.2]

Name of this pathway: DNA replication - Oceanobacillus sp. 143
KEGG pathway ocb03030
Class: Genetic Information Processing > Replication and repair
